# DNA damage response > homologous recombination repair (HR) > DNA resection MRE11-RAD50-NBS1 (MRN) complex > component MRE11

Organism: Quercus lobata
Source: MapMan bin assignment (PLAZA 5.0)

Genes assigned to this bin (1):
- QL08p017669

Identifier: 14.3.3.1
Parent bin: DNA damage response > homologous recombination repair (HR) > DNA resection MRE11-RAD50-NBS1 (MRN) complex
